EMBL GEMs Arsenicicoccus bolidensis DSM 15745: Amino Acid Metabolism
Organism: Arsenicicoccus bolidensis DSM 15745
4 reactions and 6 genes.
The model file names no subsystems; reactions are grouped by the subsystem or pathway that their identifiers have in BiGG, VMH, KEGG or MetaCyc, so a group may be only a fragment of its pathway.

reaction | equation | compartment | EC | gene rule | PMID
ALAD_L: L-alanine dehydrogenase | L-Alanine + H2O + NAD+ -> H+ + NADH + Ammonium + Pyruvate | cytosol | 1.4.1.1 | WP_029210541.1 | -
PLPS: Pyridoxal-5-phosphate synthase | Glyceraldehyde 3-phosphate + L-Glutamine + Alpha-D-Ribose 5-phosphate -> L-Glutamate + H+ + 3 H2O + Phosphate + Pyridoxal 5'-phosphate | cytosol | - | WP_029212342.1 and WP_029212345.1 | -
ORNTAC: Ornithine transacetylase | N2-Acetyl-L-ornithine + L-Glutamate <-> N-Acetyl-L-glutamate + Ornithine | cytosol | 2.3.1.35 | WP_029211404.1 or WP_029212078.1 | -
PUTA3 | L-Glutamate 5-semialdehyde + H2O + NAD+ -> L-Glutamate + 2 H+ + NADH | cytosol | 1.2.1.88 | WP_029212150.1 | -